A KEGG organism pathway
Organism: Levilactobacillus namurensis (Prokaryotes > Bacteria > Bacilli > Levilactobacillus)
The steps and any description are KEGG's general ones. This genome's genes are matched to them by orthology.

[Reactions]
Daidzin => Daidzein. Daidzin + H2O <=> Daidzein + beta-D-Glucose (R13051, EC 3.2.1.21). Catalysed by beta-glucosidase: RIN67_02825.
Genistin => Genistein. Genistin + H2O <=> Genistein + beta-D-Glucose (R13052, EC 3.2.1.21). Catalysed by beta-glucosidase: RIN67_02825.
Isoquercitrin => Quercetin. Isoquercitrin + H2O <=> Quercetin + beta-D-Glucose (R13065, EC 3.2.1.21). Catalysed by beta-glucosidase: RIN67_02825.
Naringenin 7-O-beta-D-glucoside => Naringenin. Naringenin 7-O-beta-D-glucoside + H2O <=> Naringenin + beta-D-Glucose (R13081, EC 3.2.1.21). Catalysed by beta-glucosidase: RIN67_02825.

Name of this pathway: Degradation of flavonoids - Levilactobacillus namurensis
KEGG pathway lna00946
Class: Metabolism > Biosynthesis of other secondary metabolites
